A KEGG organism pathway
Organism: Nitrosopumilus oxyclinae (Prokaryotes > Archaea > Nitrososphaerota > Nitrosopumilus)
The steps and any description are KEGG's general ones. This genome's genes are matched to them by orthology.

[Reactions]
* Glycerone phosphate => sn-Glycerol 1-phosphate. sn-Glycerol 1-phosphate + NAD+ <=> Glycerone phosphate + NADH + H+ (R05679, EC 1.1.1.261). Catalysed by glycerol-1-phosphate dehydrogenase [NAD(P)+]: C5F49_08765.
* sn-Glycerol 1-phosphate => 3-(O-Geranylgeranyl)-sn-glycerol 1-phosphate. Geranylgeranyl diphosphate + sn-Glycerol 1-phosphate <=> Diphosphate + 3-(O-Geranylgeranyl)-sn-glycerol 1-phosphate (R04158, EC 2.5.1.41). Catalysed by phosphoglycerol geranylgeranyltransferase: C5F49_09180.
* 2,3-Bis-(O-geranylgeranyl)-sn-glycerol 1-phosphate => 2,3-Bis-(O-phytanyl)-sn-glycerol 1-phosphate. 2,3-Bis-(O-phytanyl)-sn-glycerol 1-phosphate + 8 NAD+ <=> 2,3-Bis-(O-geranylgeranyl)-sn-glycerol 1-phosphate + 8 NADH + 8 H+ (R10325, EC 1.3.1.101). Catalysed by digeranylgeranylglycerophospholipid reductase: C5F49_05755, C5F49_06640.
* 2,3-Bis-(O-geranylgeranyl)-sn-glycerol 1-phosphate => 2,3-Bis-(O-phytanyl)-sn-glycerol 1-phosphate. 2,3-Bis-(O-phytanyl)-sn-glycerol 1-phosphate + 8 NADP+ <=> 2,3-Bis-(O-geranylgeranyl)-sn-glycerol 1-phosphate + 8 NADPH + 8 H+ (R10326, EC 1.3.1.101). Catalysed by digeranylgeranylglycerophospholipid reductase: C5F49_05755, C5F49_06640.
* 2,3-Bis-(O-geranylgeranyl)-sn-glycerol 1-phosphate => 2,3-Bis-(O-phytanyl)-sn-glycerol 1-phosphate. 2,3-Bis-(O-phytanyl)-sn-glycerol 1-phosphate + Acceptor <=> 2,3-Bis-(O-geranylgeranyl)-sn-glycerol 1-phosphate + Reduced acceptor (R10331, EC 1.3.7.11). Catalysed by digeranylgeranylglycerophospholipid reductase: C5F49_05755, C5F49_06640.
* Glycerone phosphate => sn-Glycerol 1-phosphate. sn-Glycerol 1-phosphate + NADP+ <=> Glycerone phosphate + NADPH + H+ (R05680, EC 1.1.1.261). Catalysed by glycerol-1-phosphate dehydrogenase [NAD(P)+]: C5F49_08765.

This pathway is Glycerophospholipid metabolism - Nitrosopumilus oxyclinae.
KEGG pathway nox00564
Class: Metabolism > Lipid metabolism
